Carbohydrates and related molecules in Paenibacillus macerans 8244
Subsystem of EMBL GEMs Paenibacillus macerans 8244, a genome-scale metabolic model of Paenibacillus macerans 8244. It holds 16 reactions and 19 genes.
The model file names no subsystems; reactions are grouped by the subsystem or pathway that their identifiers have in BiGG, VMH, KEGG or MetaCyc, so a group may be only a fragment of its pathway.

reaction | equation | compartment | EC | gene rule | PMID
ARABRr: Arabinose reductase | L-Arabinose + H+ + Nicotinamide adenine dinucleotide phosphate - reduced <=> Nicotinamide adenine dinucleotide phosphate + L Arabinitol | cytosol | 1.1.1.2, 1.1.1.21 | DYE26_RS04300 | -
BG_CELLB: Beta glucosidase  cellobiose | H2O + Cellobiose => 2 D-Glucose | extracellular space | 3.2.1.21, 3.2.1.74 | DYE26_RS09785 | -
BG_MADG: Beta glucosidase  methyl alpha D glucoside | H2O + Alpha Methyl D glucoside => D-Glucose + Methanol | extracellular space | 3.2.1.21 | DYE26_RS09785 | -
BG_MBDG: Beta glucosidase | H2O + Beta Methylglucoside => D-Glucose + Methanol | extracellular space | 3.2.1.21 | DYE26_RS09785 | -
GALCTD_1: Galactarate dehydratase | D Galactarate => H2O + 5 Dehydro 4 deoxy D glucarate | cytosol | 4.2.1.42 | garD | -
GLCRAL_1: 5 dehydro 4 deoxyglucarate aldolase | 5 Dehydro 4 deoxy D glucarate => Pyruvate + 2 Hydroxy 3 oxopropanoate | cytosol | 4.1.2.20 | - | -
HOXPRx: 2 hydroxy 3 oxopropionate reductase  NAD | (R)-Glycerate + Nicotinamide adenine dinucleotide <=> H+ + Nicotinamide adenine dinucleotide - reduced + 2 Hydroxy 3 oxopropanoate | cytosol | 1.1.1, 1.1.1.60 | - | -
GLCRD_1: Glucarate dehydratase | D-Glucarate => H2O + 5 Dehydro 4 deoxy D glucarate | cytosol | 4.2.1.40 | gudD | -
GNKr: Gluconokinase | ATP + D Gluconate => 6-Phospho-D-gluconate + ADP + H+ | cytosol | 2.7.1.12 | gntK | -
INSCR: Inositol catabolic reactions  lumped | ATP + 2-Inosose => ADP + Dihydroxyacetone phosphate + 2 H+ + Malonate semialdehyde | cytosol | - | iolD and iolB and iolE and iolC and fba | -
LAAF: Alpha N arabinofuranosidase | 3 H2O + Alpha L Arabinan => 3 L-Arabinose | extracellular space | - | DYE26_RS32990 or arfA | -
MCA: Methyl cis aconitase | 2-Methylcitrate <=> Methylisocitrate | cytosol | - | - | -
MLTG6: Maltodextrin glucosidase  dextrin | 2 H2O + Dextrin => 2 D-Glucose | cytosol | - | DYE26_RS18755 | -
PGMT_B: B phosphoglucomutase | Beta D glucose 6 phosphate <=> Beta D Glucose 1 phosphate | cytosol | 5.4.2.6 | pgmB | -
S6PG: Salicin 6 phosphate glucohydrolase | H2O + Salicin 6-phosphate => D-Glucose 6-phosphate + 2 Hydroxymethyl phenol | cytosol | 3.2.1.86 | DYE26_RS11190 or DYE26_RS18965 | -
SUCD5_BS: Succinate dehydrogenase | Flavin adenine dinucleotide reduced [cytosol] + 2 H+ [extracellular space] + Menaquinone 7 [cytosol] => Flavin adenine dinucleotide oxidized [cytosol] + 2 H+ [cytosol] + Menaquinol 7 [cytosol] | several | - | DYE26_RS29870 and sdhA and sdhB | -